Urea cycle in Dinoroseobacter shibae DFL 12 = DSM 16493

Class: Nitrogen metabolism. Proteins placed by automatic annotation (unreviewed entries).

Sub-pathway: L-ornithine and urea from L-arginine
Step 1 of 1: arginase (EC 3.5.3.1). Genes: Dshi_2309 (A8LRL4)
  L-arginine + H2O = urea + L-ornithine [RHEA:20569]
